Carbohydrate-active enzymes of one genome, by CAZy family (locus or protein name [GenBank protein]).
Glycoside Hydrolases (GH) in 51 proteins; GlycosylTransferases (GT) in 25 proteins; Polysaccharide Lyases (PL) in 2 proteins; Carbohydrate Esterases (CE) in 4 proteins; Auxiliary Activitys (AA) in 1 proteins; Carbohydrate-Binding Modules (CBM) in 7 proteins

GH1 (8): MZO31_05060 [UZN39503.1]; MZO31_02860 [UZN39094.1]; MZO31_11990 [UZN38427.1]; MZO31_09235 [UZN37947.1]; MZO31_03900 [UZN39283.1]; MZO31_02845 [UZN39091.1]; MZO31_04025 [UZN39306.1]; MZO31_02680 [UZN39063.1]
GH2 (1): MZO31_06695 [UZN39803.1]
GH3 (1): MZO31_04015 [UZN39304.1]
GH4 (2): MZO31_09350 [UZN37967.1]; MZO31_05055 [UZN39502.1]
GH13 (4): MZO31_02840 [UZN39090.1]; MZO31_03235 (TreC) [UZN39161.1]; MZO31_07580 [UZN39969.1]; MZO31_14155 [UZN38771.1]
GH23 (2): MZO31_09135 [UZN37928.1]; MZO31_14700 [UZN35208.1]
GH28 (2): MZO31_12965 [UZN38607.1]; MZO31_12995 [UZN38610.1]
GH32 (1): MZO31_11515 [UZN38345.1]
GH36 (2): MZO31_06690 [UZN39802.1]; MZO31_02535 [UZN39036.1]
GH38 (1): MZO31_13095 [UZN38628.1]
GH43 (4): MZO31_02215 [UZN38977.1]; MZO31_12285 [UZN38485.1]; MZO31_02230 [UZN38980.1]; MZO31_02210 [UZN38976.1]
GH51 (3): MZO31_02220 [UZN38978.1]; MZO31_12315 [UZN38488.1]; MZO31_12290 [UZN40071.1]
GH65 (2): MZO31_03040 [UZN39126.1]; MZO31_14120 [UZN38764.1]
GH73 (4): MZO31_08610 [UZN37832.1]; MZO31_03190 [UZN39152.1]; MZO31_13810 [UZN38709.1]; MZO31_00110 [UPQ25188.2]
GH73+CBM50 (1): MZO31_08010 [UZN37724.1]
GH73+CBM50+CBM50+CBM50+CBM50+CBM50+CBM50 (1): MZO31_13235 [UZL91911.2]
GH78 (1): MZO31_07685 [UZN39987.1]
GH85 (1): MZO31_02245 (fragment) [UZN38983.1]
GH88 (1): MZO31_05910 (fragment) [UZN39658.1]
GH92 (1): MZO31_13110 [UZL91891.2]
GH105 (2): MZO31_02305 [UZN38992.1]; MZO31_13000 [UZN38611.1]
GH125 (1): MZO31_13100 [UZN38629.1]
GH170 (3): MZO31_03915 [UZN39285.1]; MZO31_04120 [UZN39325.1]; MZO31_08095 [UZN37738.1]
GHnc (1): MZO31_05820 [UZN39642.1]
GT1 (1): MZO31_09330 [UZN37963.1]
GT2 (5): MZO31_02485 [UZN39026.1]; MZO31_10015 [UZN38076.1]; MZO31_09940 [UZN38061.1]; MZO31_10005 [UZN38074.1]; MZO31_03695 [UZN39244.1]
GT2+GT2 (1): MZO31_09955 [UZN38064.1]
GT4 (7): MZO31_09685 [UZN38014.1]; MZO31_05245 [UZN39537.1]; MZO31_05235 [UZN39535.1]; MZO31_05230 [UZN39534.1]; MZO31_09935 [UZN38060.1]; MZO31_09680 [UZN38013.1]; MZO31_05240 [UZN39536.1]
GT8 (2): MZO31_07205 [UZN40029.1]; MZO31_07210 [UZN39898.1]
GT14 (1): MZO31_09930 [UZN38059.1]
GT28 (1): MZO31_10495 (MurG) [UZN38162.1]
GT51 (3): MZO31_05005 [UZN39495.1]; MZO31_13080 [UZN38625.1]; MZO31_07960 [UZN37715.1]
GT119 (3): MZO31_07335 [UZN39921.1]; MZO31_03720 [UZN39249.1]; MZO31_08410 [UZN37793.1]
GTnc (1): MZO31_10010 [UZN38075.1]
PL9 (1): MZO31_03620 [UZN39229.1]
PL12 (1): MZO31_05215 [UZN39531.1]
CE4 (1): MZO31_04670 [UZN39433.1]
CE8 (1): MZO31_12985 (fragment) [UZN38609.1]
CE9 (1): MZO31_08670 (NagA) [UZN37844.1]
CE12 (1): MZO31_13060 [UZN38621.1]
AA10 (1): MZO31_09755 [UZN38027.1]
CBM34+GH13 (1): MZO31_07435 [UZN39940.1]
CBM50 (4): MZO31_08270 [UZN37770.1]; MZO31_08735 [UZN37853.1]; MZO31_09035 [UZN37908.1]; MZO31_03480 [UZN39203.1]

Together, these records describe Enterococcus faecium AKSZ-142.